Benzoxazinoid biosynthesis in Streptomyces flavogriseus (strain ATCC 33331 / DSM 40990 / IAF-45CD)
Subsystem of Path2Models BMID000000141976, a genome-scale metabolic model of Streptomyces flavogriseus (strain ATCC 33331 / DSM 40990 / IAF-45CD). It holds 1 reaction and 3 genes.
The model assigns no subsystems; reactions are grouped by the KEGG pathway of their KEGG reaction, so a group may be only a fragment of its pathway. Arrows are two-way because the pipeline did not curate directions.

- indole + D-glyceraldehyde 3-phosphate ⇌ (1S,2R)-1-C-(indol-3-yl)glycerol 3-phosphate(2-) in the intracellular. (1S,2R)-1-C-(indol-3-yl)glycerol 3-phosphate D-glyceraldehyde-3-phosphate-lyase (EC 4.1.2.8, 4.2.1.20), encoded by Sfla_4791 or MetaCyc_GI5Y_4863_MONOMER or MetaCyc_GI5Y_4864_MONOMER.